# Pyrimidine metabolism - Lactiplantibacillus pentosus
KEGG pathway lpg00240
Organism: Lactiplantibacillus pentosus (Prokaryotes > Bacteria > Bacilli > Lactiplantibacillus)
Genes are placed on KEGG's reference pathway by orthology. The organism may not use every step.
Class: Metabolism > Nucleotide metabolism

Pyrimidine deoxyribonucleotide biosynthesis, UDP => dTTP (module M00938, complete in this genome):
1. UDP => dUDP. dUDP + Thioredoxin disulfide + H2O <=> Thioredoxin + UDP (R02018, EC 1.17.4.1). Catalysed by ribonucleoside-diphosphate reductase alpha chain: BB562_13585; ribonucleoside-diphosphate reductase beta chain: BB562_13590.
2. dUDP <=> dUTP. ATP + dUDP <=> ADP + dUTP (R02331, EC 2.7.4.6). Catalysed by nucleoside-diphosphate kinase: BB562_01100.
3. dUTP => dUMP. dUTP + H2O <=> dUMP + Diphosphate (R02100, EC 3.6.1.23). Catalysed by dUTP diphosphatase: BB562_13725.
4. dUMP => dTMP. dUMP + 5,10-Methylenetetrahydrofolate <=> Dihydrofolate + dTMP (R02101, EC 2.1.1.45). Catalysed by thymidylate synthase: BB562_08195.
5. dTMP => dTDP. ATP + dTMP <=> ADP + dTDP (R02094, EC 2.7.4.9). Catalysed by dTMP kinase: BB562_13540.
6. dTDP <=> dTTP. ATP + dTDP <=> ADP + dTTP (R02093, EC 2.7.4.6). Catalysed by nucleoside-diphosphate kinase: BB562_01100.

Pyrimidine ribonucleotide biosynthesis, UMP => UDP/UTP,CDP/CTP (module M00052, complete in this genome):
1. UMP <=> UDP. ATP + UMP <=> ADP + UDP (R00158, EC 2.7.4.22). Catalysed by uridylate kinase: BB562_07470.
2. UDP <=> UTP. ATP + UDP <=> ADP + UTP (R00156, EC 2.7.4.6). Catalysed by nucleoside-diphosphate kinase: BB562_01100.
3. UTP => CTP. ATP + UTP + Ammonia <=> ADP + Orthophosphate + CTP (R00571, EC 6.3.4.2). Catalysed by CTP synthase: BB562_14575. Alternatively: ATP + UTP + L-Glutamine + H2O <=> ADP + Orthophosphate + CTP + L-Glutamate (R00573, EC 6.3.4.2). Catalysed by CTP synthase: BB562_14575.
4. CTP <=> CDP. ATP + CDP <=> ADP + CTP (R00570, EC 2.7.4.6). Catalysed by nucleoside-diphosphate kinase: BB562_01100.

Deoxyribonucleotide biosynthesis, ADP/GDP/CDP/UDP => dATP/dGTP/dCTP/dUTP (module M00053, complete in this genome):
1. ADP => dADP. dADP + Thioredoxin disulfide + H2O <=> Thioredoxin + ADP (R02017, EC 1.17.4.1). Catalysed by ribonucleoside-diphosphate reductase alpha chain: BB562_13585; ribonucleoside-diphosphate reductase beta chain: BB562_13590.
2. dADP => dATP. ATP + dADP <=> ADP + dATP (R01137, EC 2.7.4.6). Catalysed by nucleoside-diphosphate kinase: BB562_01100.
3. New starting compound: GDP => dGDP. dGDP + Thioredoxin disulfide + H2O <=> GDP + Thioredoxin (R02019, EC 1.17.4.1). Catalysed by ribonucleoside-diphosphate reductase alpha chain: BB562_13585; ribonucleoside-diphosphate reductase beta chain: BB562_13590.
4. dGDP => dGTP. ATP + dGDP <=> ADP + dGTP (R01857, EC 2.7.4.6). Catalysed by nucleoside-diphosphate kinase: BB562_01100.
5. New starting compound: CDP => dCDP. dCDP + Thioredoxin disulfide + H2O <=> Thioredoxin + CDP (R02024, EC 1.17.4.1). Catalysed by ribonucleoside-diphosphate reductase alpha chain: BB562_13585; ribonucleoside-diphosphate reductase beta chain: BB562_13590.
6. dCDP <=> dCTP. ATP + dCDP <=> ADP + dCTP (R02326, EC 2.7.4.6). Catalysed by nucleoside-diphosphate kinase: BB562_01100.
7. New starting compound: UDP => dUDP. Reaction R02018 (BB562_13585, BB562_13590), as in step 1 of module M00938.
8. dUDP <=> dUTP. Reaction R02331 (BB562_01100), as in step 2 of module M00938.

Further reactions:
* L-Glutamine => Carbamoyl phosphate. 2 ATP + L-Glutamine + HCO3- + H2O <=> 2 ADP + Orthophosphate + L-Glutamate + Carbamoyl phosphate (R00575, EC 6.3.5.5). Catalysed by carbamoyl-phosphate synthase large subunit: BB562_04245, BB562_08550, BB562_14400; carbamoyl-phosphate synthase small subunit: BB562_04240, BB562_08555, BB562_14395.
* Carbamoyl phosphate => N-Carbamoyl-L-aspartate. Carbamoyl phosphate + L-Aspartate <=> Orthophosphate + N-Carbamoyl-L-aspartate (R01397, EC 2.1.3.2). Catalysed by aspartate carbamoyltransferase catalytic subunit: BB562_04230.
* N-Carbamoyl-L-aspartate <=> (S)-Dihydroorotate. (S)-Dihydroorotate + H2O <=> N-Carbamoyl-L-aspartate (R01993, EC 3.5.2.3). Catalysed by dihydroorotase: BB562_04235.
* Orotate + 5-Phospho-alpha-D-ribose 1-diphosphate <=> Orotidine 5'-phosphate. Orotidine 5'-phosphate + Diphosphate <=> Orotate + 5-Phospho-alpha-D-ribose 1-diphosphate (R01870, EC 2.4.2.10). Catalysed by orotate phosphoribosyltransferase: BB562_04260.
* Orotidine 5'-phosphate => UMP. Orotidine 5'-phosphate <=> UMP + CO2 (R00965, EC 4.1.1.23). Catalysed by orotidine-5'-phosphate decarboxylase: BB562_04255.
* Uracil => UMP. UMP + Diphosphate <=> Uracil + 5-Phospho-alpha-D-ribose 1-diphosphate (R00966, EC 2.4.2.9). Catalysed by uracil phosphoribosyltransferase: BB562_05670; pyrimidine operon attenuation protein / uracil phosphoribosyltransferase: BB562_04225, BB562_08560.
* Uridine => UMP. ATP + Uridine <=> ADP + UMP (R00964, EC 2.7.1.48). Catalysed by uridine kinase: BB562_09590.
* Uridine => UMP. UTP + Uridine <=> UDP + UMP (R00967). Catalysed by uridine kinase: BB562_09590.
* Uridine => UMP. GTP + Uridine <=> GDP + UMP (R00968, EC 2.7.1.48). Catalysed by uridine kinase: BB562_09590.
* Uridine => UMP. ITP + Uridine <=> IDP + UMP (R00970). Catalysed by uridine kinase: BB562_09590.
* Uridine => UMP. dGTP + Uridine <=> dGDP + UMP (R01880). Catalysed by uridine kinase: BB562_09590.
* Uridine => UMP. dTTP + Uridine <=> dTDP + UMP (R02097). Catalysed by uridine kinase: BB562_09590.
* Uridine => UMP. dCTP + Uridine <=> dCDP + UMP (R02327). Catalysed by uridine kinase: BB562_09590.
* Uridine => UMP. dUTP + Uridine <=> dUDP + UMP (R02332). Catalysed by uridine kinase: BB562_09590.
* dUMP => dUDP. ATP + dUMP <=> ADP + dUDP (R02098, EC 2.7.4.9). Catalysed by dTMP kinase: BB562_13540.
* Deoxyuridine => dUMP. ATP + Deoxyuridine <=> ADP + dUMP (R02099, EC 2.7.1.21). Catalysed by thymidine kinase: BB562_05645.
* Thymidine => dTMP. ATP + Thymidine <=> ADP + dTMP (R01567, EC 2.7.1.21). Catalysed by thymidine kinase: BB562_05645.
* UTP => dUTP. UTP + Formate <=> dUTP + CO2 + H2O (R11635, EC 1.1.98.6). Catalysed by ribonucleoside-triphosphate reductase (formate): BB562_03195.
* Cytidine => CMP. ATP + Cytidine <=> ADP + CMP (R00513, EC 2.7.1.48). Catalysed by uridine kinase: BB562_09590.
* Cytidine => CMP. UTP + Cytidine <=> UDP + CMP (R00516). Catalysed by uridine kinase: BB562_09590.
* CMP <=> CDP. ATP + CMP <=> ADP + CDP (R00512, EC 2.7.4.25). Catalysed by CMP/dCMP kinase: BB562_08145.
* dCMP => dUMP. dCMP + H2O <=> dUMP + Ammonia (R01663, EC 3.5.4.12). Catalysed by dCMP deaminase: BB562_06880.
* dCMP <=> dCDP. ATP + dCMP <=> ADP + dCDP (R01665, EC 2.7.4.25). Catalysed by CMP/dCMP kinase: BB562_08145.
* 2'-Deoxy-5-hydroxymethylcytidine-5'-diphosphate => 2'-Deoxy-5-hydroxymethylcytidine-5'-triphosphate. 2'-Deoxy-5-hydroxymethylcytidine-5'-diphosphate + ATP <=> 2'-Deoxy-5-hydroxymethylcytidine-5'-triphosphate + ADP (R00139, EC 2.7.4.6). Catalysed by nucleoside-diphosphate kinase: BB562_01100.
* Cytidine => CMP. GTP + Cytidine <=> GDP + CMP (R00517, EC 2.7.1.48). Catalysed by uridine kinase: BB562_09590.
* Cytidine => CMP. dATP + Cytidine <=> dADP + CMP (R01548). Catalysed by uridine kinase: BB562_09590.
* Cytidine => CMP. dGTP + Cytidine <=> dGDP + CMP (R02091). Catalysed by uridine kinase: BB562_09590.
* Cytidine => CMP. dCTP + Cytidine <=> dCDP + CMP (R02371). Catalysed by uridine kinase: BB562_09590.
* Cytidine => CMP. dUTP + Cytidine <=> dUDP + CMP (R02372). Catalysed by uridine kinase: BB562_09590.
* CTP => dCTP. CTP + Formate <=> dCTP + CO2 + H2O (R11636, EC 1.1.98.6). Catalysed by ribonucleoside-triphosphate reductase (formate): BB562_03195.
* 2',3'-Cyclic UMP => 3'-UMP. 2',3'-Cyclic UMP + H2O <=> 3'-UMP (R03538, EC 3.1.4.16). Catalysed by 2',3'-cyclic-nucleotide 2'-phosphodiesterase / 3'-nucleotidase: BB562_15425; 2',3'-cyclic-nucleotide 2'-phosphodiesterase: BB562_06020.
* 3'-UMP => Uridine. 3'-UMP + H2O <=> Uridine + Orthophosphate (R01877, EC 3.1.3.6). Catalysed by 2',3'-cyclic-nucleotide 2'-phosphodiesterase / 3'-nucleotidase: BB562_15425.
* 2',3'-Cyclic CMP => 3'-CMP. 2',3'-Cyclic CMP + H2O <=> 3'-CMP (R03929, EC 3.1.4.16). Catalysed by 2',3'-cyclic-nucleotide 2'-phosphodiesterase / 3'-nucleotidase: BB562_15425; 2',3'-cyclic-nucleotide 2'-phosphodiesterase: BB562_06020.
* 3'-CMP => Cytidine. 3'-CMP + H2O <=> Cytidine + Orthophosphate (R02370, EC 3.1.3.6). Catalysed by 2',3'-cyclic-nucleotide 2'-phosphodiesterase / 3'-nucleotidase: BB562_15425.

Other genes on the map:
* BB562_04250: dihydroorotate dehydrogenase

Modules complete in this genome:
* Pyrimidine ribonucleotide biosynthesis, UMP => UDP/UTP,CDP/CTP (M00052)
* Deoxyribonucleotide biosynthesis, ADP/GDP/CDP/UDP => dATP/dGTP/dCTP/dUTP (M00053)
* Pyrimidine deoxyribonucleotide biosynthesis, UDP => dTTP (M00938)
